Path2Models BMID000000142200: Arginine and proline metabolism
Organism: Amphimedon queenslandica
39 reactions and 27 genes.
The model assigns no subsystems; reactions are grouped by the KEGG pathway of their KEGG reaction, so a group may be only a fragment of its pathway. Arrows are two-way because the pipeline did not curate directions.

- H2O + L-glutamine zwitterion <=> NH4(+) + L-glutamate in the intracellular. L-Glutamine amidohydrolase (EC 1.4.1.13, 1.4.7.1, 3.5.1.2, 3.5.1.38, 4.3.3.6, 6.3.5.4, 6.3.5.5), encoded by LOC100639993. KEGG R00256.
- H2O + NAD(+) + L-glutamate <=> H(+) + NADH(2-) + NH4(+) + 2-oxoglutarate in the intracellular. L-glutamate:NAD+ oxidoreductase (deaminating) (EC 1.4.1.2, 1.4.1.3, 1.4.1.4), encoded by LOC100635384. KEGG R00243.
- H2O + NADP(+) + L-glutamate <=> H(+) + NH4(+) + 2-oxoglutarate + NADPH in the intracellular. L-Glutamate:NADP+ oxidoreductase (deaminating) (EC 1.4.1.13, 1.4.1.2, 1.4.1.3, 1.4.1.4), encoded by LOC100635384. KEGG R00248.
- L-ornithinium(1+) + 2-oxoglutarate <=> L-glutamic 5-semialdehyde zwitterion + L-glutamate in the intracellular. L-Ornithine:2-oxo-acid aminotransferase (EC 2.6.1.13), encoded by LOC100640612. KEGG R00667.
- H2O + L-glutamic 5-semialdehyde zwitterion + NAD(+) <=> 2 H(+) + NADH(2-) + L-glutamate in the intracellular. L-Glutamate 5-semialdehyde:NAD+ oxidoreductase (EC 1.5.1.12), encoded by LOC100641410. KEGG R00245.
- 2 H2O + (S)-1-pyrroline-5-carboxylate + NAD(+) <=> H(+) + NADH(2-) + L-glutamate in the intracellular. (S)-1-pyrroline-5-carboxylate:NAD+ oxidoreductase (EC 1.5.1.-, 1.5.1.12), encoded by LOC100641410. KEGG R00707.
- 2 H2O + (S)-1-pyrroline-5-carboxylate + NADP(+) <=> H(+) + NADPH + L-glutamate in the intracellular. (S)-1-pyrroline-5-carboxylate:NADP+ oxidoreductase (EC 1.5.1.12), encoded by LOC100641410. KEGG R00708.
- 2-oxoglutarate + 4-hydroxy-L-glutamate(1-) <=> L-glutamate + D-4-hydroxy-2-oxoglutarate in the intracellular. L-erythro-4-hydroxyglutamate:2-oxoglutarate aminotransferase (EC 2.6.1.1, 2.6.1.23), encoded by LOC100631884 or LOC100637855 or LOC100642104. KEGG R05052.
- 4-hydroxy-L-glutamate(1-) + oxaloacetate <=> D-4-hydroxy-2-oxoglutarate + D-aspartate(1-) in the intracellular. D-Aspartate:2-oxoglutarate aminotransferase (EC 2.6.1.21), encoded by LOC100631884 or LOC100637855 or LOC100642104. KEGG R05053.
- ATP + L-glutamate <=> L-gamma-glutamyl phosphate(2-) + ADP in the intracellular. ATP:L-glutamate 5-phosphotransferase (EC 2.7.2.11), encoded by LOC100634381. KEGG R00239.
- H(+) + L-gamma-glutamyl phosphate(2-) + NADPH <=> L-glutamic 5-semialdehyde zwitterion + NADP(+) + phosphate in the intracellular. L-glutamate-5-semialdehyde:NADP+ 5-oxidoreductase (phosphorylating) (EC 1.2.1.41), encoded by LOC100634381. KEGG R03313.
- 2 H(+) + (S)-1-pyrroline-5-carboxylate + NADPH <=> L-proline + NADP(+) in the intracellular. L-Proline:NADP+ 5-oxidoreductase (EC 1.5.1.2), encoded by LOC100633348 or LOC100633677 or LOC100633461. KEGG R01251.
- H(+) + H(+) + NADPH + 1-pyrroline-3-hydroxy-5-carboxylate <=> NADP(+) + trans-4-hydroxy-L-proline zwitterion in the intracellular. trans-4-Hydroxy-L-proline:NADP+ 5-oxidoreductase (EC 1.5.1.12, 1.5.1.2), encoded by LOC100633348 or LOC100633677. KEGG R03293.
- CO(2) + succinate(2-) + trans-4-hydroxy-L-proline zwitterion <=> L-proline + 2-oxoglutarate + dioxygen in the intracellular. L-Proline,2-oxoglutarate:oxygen oxidoreductase (4-hydroxylating) (EC 1.14.11.-, 1.14.11.2, 1.14.11.29), encoded by LOC100634548. KEGG R01252.
- H(+) + NH4(+) + 4-acetamidobutanal + hydrogen peroxide <=> H(+) + N-acetylputrescinium + H2O + dioxygen in the intracellular. N-Acetylputrescine:oxygen oxidoreductase(deaminating)(flavin-containing) (EC 1.4.3.4), encoded by LOC100632498. KEGG R04025.
- H(+) + H(+) + NADH(2-) + (S)-1-pyrroline-5-carboxylate <=> L-proline + NAD(+) in the intracellular. L-Proline:NAD+ 5-oxidoreductase (EC 1.5.1.2, 1.5.99.8), encoded by LOC100633348 or LOC100633677 or LOC100633461. KEGG R01248.
- H(+) + H(+) + NADH(2-) + 1-pyrroline-3-hydroxy-5-carboxylate <=> NAD(+) + trans-4-hydroxy-L-proline zwitterion in the intracellular. trans-4-Hydroxy-L-proline:NAD+ 5-oxidoreductase (EC 1.5.1.12, 1.5.1.2), encoded by LOC100633348 or LOC100633677. KEGG R03291.
- H(+) + FADH2 + 1-pyrroline-3-hydroxy-5-carboxylate <=> trans-4-hydroxy-L-proline zwitterion + FAD in the intracellular. trans-4-Hydroxy-L-proline:(acceptor) oxidoreductase (EC 1.5.-.-, 1.5.1.12, 1.5.99.8), encoded by LOC100633348 or LOC100633677. KEGG R03295.
- 2 H2O + NAD(+) + 1-pyrroline-3-hydroxy-5-carboxylate <=> H(+) + NADH(2-) + 4-hydroxy-L-glutamate(1-) in the intracellular. L-1-Pyrroline-3-hydroxy-5-carboxylate:NAD+ oxidoreductase (EC 1.5.1.-, 1.5.1.12), encoded by LOC100641410. KEGG R04444.
- 2 H2O + NADP(+) + 1-pyrroline-3-hydroxy-5-carboxylate <=> H(+) + 4-hydroxy-L-glutamate(1-) + NADPH in the intracellular. L-1-Pyrroline-3-hydroxy-5-carboxylate:NADP+ oxidoreductase (EC 1.5.1.12), encoded by LOC100641410. KEGG R04445.
- H2O + L-4-hydroxyglutamate semialdehyde + NAD(+) <=> 2 H(+) + NADH(2-) + 4-hydroxy-L-glutamate(1-) in the intracellular. L-erythro-4-Hydroxyglutamate:NAD+ oxidoreductase (EC 1.5.1.12, 1.5.99.8), encoded by LOC100641410 or LOC100633461. KEGG R05051.
- H2O + 4-ammoniobutanal + NAD(+) <=> 2 H(+) + NADH(2-) + 4-aminobutanoate in the intracellular. 4-aminobutanal:NAD+ 1-oxidoreductase (EC 1.2.1.-, 1.2.1.19, 1.2.1.3), encoded by LOC100632196 or LOC100634152 or LOC100641287. KEGG R02549.
- L-ornithinium(1+) + 4-guanidinobutanoic acid zwitterion <=> 4-aminobutanoate + L-argininium(1+) in the intracellular. L-Arginine:4-aminobutanoate amidinotransferase (EC 2.1.4.1), encoded by LOC100639745. KEGG R01989.
- H2O + 4-ammoniobutanal + NADP(+) <=> 2 H(+) + 4-aminobutanoate + NADPH in the intracellular. 4-Aminobutyraldehyde:NAD+ oxidoreductase (EC 1.2.1.3), encoded by LOC100632196 or LOC100634152 or LOC100641287. KEGG R01986.
- urea + 4-aminobutanoate <=> 4-guanidinobutanoic acid zwitterion + H2O in the intracellular. 4-Guanidinobutanoate amidinohydrolase (EC 3.5.3.7), encoded by LOC100639745. KEGG R01990.
- L-ornithinium(1+) + guanidinoacetic acid zwitterion <=> glycine + L-argininium(1+) in the intracellular. L-Arginine:glycine amidinotransferase (EC 2.1.4.1), encoded by LOC100639745. KEGG R00565.
- 2 H(+) + NADH(2-) + 4-acetamidobutanoate <=> 4-acetamidobutanal + H2O + NAD(+) in the intracellular. N4-Acetylaminobutanal:NAD+ oxidoreductase (EC 1.2.1.3), encoded by LOC100632196 or LOC100634152 or LOC100641287. KEGG R05050.
- H(+) + AH2 + (S)-1-pyrroline-5-carboxylate <=> L-proline + an oxidized electron acceptor in the intracellular. L-proline:(acceptor) oxidoreductase (EC 1.5.99.8), encoded by LOC100633461 or LOC100633348 or LOC100633677. KEGG R01253.
- H2O + a peptide <=> L-proline + a peptide in the intracellular. R00135 (EC 3.4.11.5), encoded by LOC100632481 or LOC100639608. KEGG R00135.
- H(+) + L-glutamine zwitterion + ADP + phosphate <=> NH4(+) + ATP + L-glutamate in the intracellular. L-Glutamate:ammonia ligase (ADP-forming) (EC 6.3.1.2), encoded by LOC100639993. KEGG R00253.
- L-ornithinium(1+) + N-acetyl-L-glutamate(2-) <=> N(2)-acetyl-L-ornithine zwitterion + L-glutamate in the intracellular. N2-Acetyl-L-ornithine:L-glutamate N-acetyltransferase (EC 2.3.1.35), encoded by LOC100632106 or LOC100634447. KEGG R02282.
- H2O + N(2)-acetyl-L-ornithine zwitterion <=> L-ornithinium(1+) + acetate in the intracellular. N2-Acetyl-L-ornithine amidohydrolase (EC 3.5.1.14, 3.5.1.16), encoded by LOC100634447 or LOC100632106. KEGG R00669.
- H(+) + L-ornithinium(1+) <=> putrescine + CO(2) in the intracellular. L-ornithine carboxy-lyase (putrescine-forming) (EC 4.1.1.17), encoded by LOC100635445. KEGG R00670.
- H(+) + S-adenosyl-L-methionine <=> CO(2) + S-adenosylmethioninaminium in the intracellular. S-adenosyl-L-methionine carboxy-lyase [(5-deoxy-5-adenosyl)(3-aminopropyl)methylsulfonium-forming] (EC 4.1.1.50), encoded by LOC100633381. KEGG R00178.
- H(+) + spermidine(3+) + 5'-S-methyl-5'-thioadenosine <=> putrescine + S-adenosylmethioninaminium in the intracellular. S-adenosylmethioninamine:putrescine 3-aminopropyltransferase (EC 2.5.1.16), encoded by LOC100641892. KEGG R01920.
- H(+) + 5'-S-methyl-5'-thioadenosine + spermine(4+) <=> spermidine(3+) + S-adenosylmethioninaminium in the intracellular. S-adenosylmethioninamine:spermidine 3-aminopropyltransferase (EC 2.5.1.16, 2.5.1.22), encoded by LOC100641892. KEGG R02869.
- H2O + N-acetyl-L-citrullinate <=> L-citrulline zwitterion + acetate in the intracellular. N-acetyl-L-citrulline amidohydrolase (EC 3.5.1.16, 3.5.1.-), encoded by LOC100632106. KEGG R09107.
- H(+) + ADP + N-phosphocreatinate(2-) <=> ATP + creatine zwitterion in the intracellular. ATP:creatine N-phosphotransferase (EC 2.7.3.2), encoded by LOC100632036 or LOC100635973. KEGG R01881.
- H(+) + S-adenosyl-L-homocysteine + creatine zwitterion <=> S-adenosyl-L-methionine + guanidinoacetic acid zwitterion in the intracellular. S-Adenosyl-L-methionine:guanidinoacetate N-methyltransferase (EC 2.1.1.2), encoded by LOC100636366. KEGG R01883.